Nicotinate and nicotinamide metabolism - Thiomicrospira microaerophila
KEGG pathway tmh00760
Organism: Thiomicrospira microaerophila (Prokaryotes > Bacteria > other Gammaproteobacteria > Thiomicrospira)
Genes are placed on KEGG's reference pathway by orthology. The organism may not use every step.
Class: Metabolism > Metabolism of cofactors and vitamins

## NAD biosynthesis, aspartate => quinolinate => NAD (module M00115, complete in this genome)
(1) L-Aspartate => Iminoaspartate. L-Aspartate + Oxygen <=> Iminoaspartate + Hydrogen peroxide (R00481, EC 1.4.3.16). Catalysed by L-aspartate oxidase: nadB (JX580_04865).
(2) Iminoaspartate => Quinolinate. Quinolinate + 2 H2O + Orthophosphate <=> Iminoaspartate + Glycerone phosphate (R04292, EC 2.5.1.72). Catalysed by quinolinate synthase: nadA (JX580_07180).
(3) Quinolinate => Nicotinate D-ribonucleotide. Nicotinate D-ribonucleotide + Diphosphate + CO2 <=> Quinolinate + 5-Phospho-alpha-D-ribose 1-diphosphate (R03348, EC 2.4.2.19). Catalysed by nicotinate-nucleotide pyrophosphorylase (carboxylating): nadC (JX580_07015).
(4) Nicotinate D-ribonucleotide <=> Deamino-NAD+. ATP + Nicotinate D-ribonucleotide <=> Diphosphate + Deamino-NAD+ (R03005, EC 2.7.7.18). Catalysed by nicotinate-nucleotide adenylyltransferase: nadD (JX580_07570).
(5) Deamino-NAD+ => NAD+. ATP + Deamino-NAD+ + L-Glutamine + H2O <=> AMP + Diphosphate + NAD+ + L-Glutamate (R00257, EC 6.3.5.1). Catalysed by NAD+ synthase (glutamine-hydrolysing): JX580_06775.

## Further reactions
  Succinate semialdehyde => Succinate. Succinate semialdehyde + NAD+ + H2O <=> Succinate + NADH + H+ (R00713, EC 1.2.1.16). Catalysed by succinate-semialdehyde dehydrogenase / glutarate-semialdehyde dehydrogenase: JX580_08920.
  Succinate semialdehyde => Succinate. Succinate semialdehyde + NADP+ + H2O <=> Succinate + NADPH + H+ (R00714, EC 1.2.1.16, 1.2.1.79). Catalysed by succinate-semialdehyde dehydrogenase / glutarate-semialdehyde dehydrogenase: JX580_08920.
  Nicotinate D-ribonucleotide => Nicotinate D-ribonucleoside. Nicotinate D-ribonucleotide + H2O <=> Nicotinate D-ribonucleoside + Orthophosphate (R03346, EC 3.1.3.5). Catalysed by 5'/3'-nucleotidase: surE (JX580_06290); 5'-nucleotidase / UDP-sugar diphosphatase: JX580_04385.
  Nicotinamide D-ribonucleotide <=> NAD+. ATP + Nicotinamide D-ribonucleotide <=> Diphosphate + NAD+ (R00137, EC 2.7.7.18). Catalysed by nicotinate-nucleotide adenylyltransferase: nadD.
  NAD+ => NADP+. ATP + NAD+ <=> ADP + NADP+ (R00104, EC 2.7.1.23). Catalysed by NAD+ kinase: JX580_07980.
  Nicotinamide D-ribonucleotide => Nicotinate D-ribonucleotide. Nicotinamide D-ribonucleotide + H2O <=> Nicotinate D-ribonucleotide + Ammonia (R02322, EC 3.5.1.42). Catalysed by nicotinamide-nucleotide amidase: JX580_07780.
  Nicotinamide D-ribonucleotide => Nicotinamide-beta-riboside. Nicotinamide D-ribonucleotide + H2O <=> Nicotinamide-beta-riboside + Orthophosphate (R02323, EC 3.1.3.5). Catalysed by 5'/3'-nucleotidase: surE; 5'-nucleotidase / UDP-sugar diphosphatase: JX580_04385.

## Modules complete in this genome
  NAD biosynthesis, aspartate => quinolinate => NAD (M00115)
